Mannose type O-glycan biosynthesis - Scomber japonicus (chub mackerel)
KEGG pathway sjo00515
Organism: Scomber japonicus (chub mackerel) (Eukaryotes > Animals > Fishes > other Teleostei)
Projected from a reference pathway through KEGG orthologs, so not all of it need apply to this organism.
Class: Metabolism > Glycan biosynthesis and metabolism

[O-glycan biosynthesis, mannose type (core M3) (module M00872, partly present)]
1. Dolichyl phosphate D-mannose + [Protein]-L-serine => (Man)1 (Ser/Thr)1. Dolichyl phosphate D-mannose + [Protein]-L-serine <=> Dolichyl phosphate + G13027 (R07620, EC 2.4.1.109). Catalysed by dolichyl-phosphate-mannose-protein mannosyltransferase: pomt1 (128364101), pomt2 (128375260).
2. (Man)1 (Ser/Thr)1 => (GlcNAc)1 (Man)1 (Ser/Thr)1. UDP-N-acetyl-D-glucosamine + G13027 <=> UDP + G13087 (R11407, EC 2.4.1.312). Catalysed by protein O-mannose beta-1,4-N-acetylglucosaminyltransferase: pomgnt2 (128366355).
3. (GlcNAc)1 (Man)1 (Ser/Thr)1 => O-mannose core M3. G13087 + UDP-N-acetyl-D-galactosamine <=> O-mannose core M3 + UDP (R12292, EC 2.4.1.313). Catalysed by beta-1,3-N-acetylgalactosaminyltransferase 2: b3galnt2 (128372802).
4. O-mannose core M3 => Phospho-core M3. O-mannose core M3 + ATP <=> Phospho-core M3 + ADP (R12293, EC 2.7.1.183). Catalysed by glycoprotein-mannosyl O6-kinase: pomk (128380283).
5. New starting compound: CTP + D-Ribitol 5-phosphate => CDP-ribitol. Reaction R02921. No gene is listed for this step.
6. CDP-ribitol + Phospho-core M3 => (GalNAc)1 (GlcNAc)1 (Man)1 (Rib-ol)1 (P)2 (Ser/Thr)1. Phospho-core M3 + CDP-ribitol <=> G13093 + CMP (R12294, EC 2.7.8.-). Catalysed by fukutin: fktn (128380339).
7. (GalNAc)1 (GlcNAc)1 (Man)1 (Rib-ol)1 (P)2 (Ser/Thr)1 => (GalNAc)1 (GlcNAc)1 (Man)1 (Rib-ol)2 (P)3 (Ser/Thr)1. G13093 + CDP-ribitol <=> G13094 + CMP (R12295, EC 2.7.8.-). Catalysed by fukutin-related protein: fkrp (128360573).
8. (GalNAc)1 (GlcNAc)1 (Man)1 (Rib-ol)2 (P)3 (Ser/Thr)1 => (GalNAc)1 (GlcNAc)1 (Man)1 (Rib-ol)2 (Xyl)1 (P)3 (Ser/Thr)1. UDP-D-xylose + G13094 <=> UDP + G13095 (R12244, EC 2.4.2.61). Catalysed by alpha-dystroglycan beta1,4-xylosyltransferase: rxylt1 (128358759).
9. (GalNAc)1 (GlcNAc)1 (Man)1 (Rib-ol)2 (Xyl)1 (P)3 (Ser/Thr)1 => (GalNAc)1 (GlcA)1 (GlcNAc)1 (Man)1 (Rib-ol)2 (Xyl)1 (P)3 (Ser/Thr)1. G13095 + UDP-D-glucuronate <=> G13096 + UDP (R12296, EC 2.4.1.-). Catalysed by beta-1,4-glucuronyltransferase 1: b4gat1 (128383940).
10. (GalNAc)1 (GlcA)1 (GlcNAc)1 (Man)1 (Rib-ol)2 (Xyl)1 (P)3 (Ser/Thr)1 => (GalNAc)1 (GlcA)1 (GlcNAc)1 (Man)1 (Rib-ol)2 (Xyl)2 (P)3 (Ser/Thr)1. G13096 + UDP-D-xylose <=> G13097 + UDP (R12297, EC 2.4.2.-). Catalysed by glycosyltransferase-like protein LARGE: 128353413.
11. (GalNAc)1 (GlcA)1 (GlcNAc)1 (Man)1 (Rib-ol)2 (Xyl)2 (P)3 (Ser/Thr)1 => (GalNAc)1 (GlcA)2 (GlcNAc)1 (Man)1 (Rib-ol)2 (Xyl)2 (P)3 (Ser/Thr)1. G13097 + UDP-D-glucuronate <=> G13098 + UDP (R12298, EC 2.4.1.-). Catalysed by glycosyltransferase-like protein LARGE: 128353413.

[Further reactions]
(Man)1 (Ser/Thr)1 => (GlcNAc)1 (Man)1 (Ser/Thr)1. UDP-N-acetyl-D-glucosamine + G13027 <=> UDP + G13026 (R07619, EC 2.4.1.-). Catalysed by beta-1,2-N-acetylglucosaminyltransferase: pomgnt1 (128361528).

[Other genes on the map]
128360469: galactosylgalactosylxylosylprotein 3-beta-glucuronosyltransferase 1 [K00735; EC 2.4.1.135]
b3gat1b (128371332): galactosylgalactosylxylosylprotein 3-beta-glucuronosyltransferase 1 [K00735; EC 2.4.1.135]
st3gal3a (128361736): LOW QUALITY PROTEIN: ST3 beta-galactoside alpha-2,3-sialyltransferase 3a [K00781; EC 2.4.3.6]
st3gal3b (128368488): ST3 beta-galactoside alpha-2,3-sialyltransferase 3b isoform X1 [K00781; EC 2.4.3.6]
fut9a (128375538): 4-galactosyl-N-acetylglucosaminide 3-alpha-L-fucosyltransferase 9 [K03663; EC 2.4.1.152]
128359928: galactoside alpha-1,3-fucosyltransferase 4 [K07632; EC 2.4.1.-]
b4galt1l (128363282): beta-1,4-galactosyltransferase 1 isoform X1 [K07966; EC 2.4.1.22, 2.4.1.90, 2.4.1.38, 2.4.1.-]
128382304: beta-1,4-galactosyltransferase 1-like [K07966; EC 2.4.1.22, 2.4.1.90, 2.4.1.38, 2.4.1.-]
b4galt2 (128368868): beta-1,4-galactosyltransferase 2 [K07967; EC 2.4.1.22, 2.4.1.90, 2.4.1.38, 2.4.1.-]
b4galt3 (128356972): beta-1,4-galactosyltransferase 3 [K07968; EC 2.4.1.90, 2.4.1.38, 2.4.1.-]
si:dkey-199f5.8 (128365801): beta-1,4-galactosyltransferase 3 [K07968; EC 2.4.1.90, 2.4.1.38, 2.4.1.-]
128366193: beta-1,4-galactosyltransferase 3-like [K07968; EC 2.4.1.90, 2.4.1.38, 2.4.1.-]
chst10 (128354241): carbohydrate 3-sulfotransferase 10 [K09674; EC 2.8.2.-]
b3gat2 (128373407): galactosylgalactosylxylosylprotein 3-beta-glucuronosyltransferase 2 [K10157; EC 2.4.1.135]
